Mycobactin biosynthesis in Rubrobacter tropicus

Class: Siderophore biosynthesis. Proteins placed by automatic annotation (unreviewed entries).

Other members. Genes: GBA63_16425 (A0A6G8QC21)
